Monobactam biosynthesis - Proteiniphilum propionicum
KEGG pathway proj00261
Organism: Proteiniphilum propionicum (Prokaryotes > Bacteria > Bacteroidota > Proteiniphilum)
Projected from a reference pathway through KEGG orthologs, so not all of it need apply to this organism.
Only part of this genome's gene assignments is listed here.
Class: Metabolism > Biosynthesis of other secondary metabolites

Monobactams are beta-lactam antibiotics containing a monocyclic beta-lactam nucleus, which is structurally different from penicillin and cephalosporin core structures with another fused ring. This diagram shows biosynthesis of nocardicin A, a naturally occurring monobactam, via the pentapeptide formed by condensation of L-4-hydroxyphenylglycine (L-pHPG), L-arginine and L-serine. Other naturally occurring monobactams are also shown but the biosynthetic pathway is not yet fully characterized. Sulfazecin and other 3-aminomonobactamic acid derivatives are derived from serine or threonine, and tabtoxinine-beta-lactam is a phytotoxin. Aztreonam, a synthetic monobactam originally isolated as SQ 26,180 from Chromobacterium violaceum, is the first clinically used monobactam.

Reactions:
  L-Aspartate => 4-Phospho-L-aspartate. ATP + L-Aspartate <=> ADP + 4-Phospho-L-aspartate (R00480, EC 2.7.2.4). Catalysed by bifunctional aspartokinase / homoserine dehydrogenase 1: thrA (KDN43_03485).
  (2S,4S)-4-Hydroxy-2,3,4,5-tetrahydrodipicolinate => 2,3,4,5-Tetrahydrodipicolinate. 2,3,4,5-Tetrahydrodipicolinate + NAD+ + H2O <=> (2S,4S)-4-Hydroxy-2,3,4,5-tetrahydrodipicolinate + NADH + H+ (R04198, EC 1.17.1.8). Catalysed by 4-hydroxy-tetrahydrodipicolinate reductase: dapB (KDN43_07335).
  (2S,4S)-4-Hydroxy-2,3,4,5-tetrahydrodipicolinate => 2,3,4,5-Tetrahydrodipicolinate. 2,3,4,5-Tetrahydrodipicolinate + NADP+ + H2O <=> (2S,4S)-4-Hydroxy-2,3,4,5-tetrahydrodipicolinate + NADPH + H+ (R04199, EC 1.17.1.8). Catalysed by 4-hydroxy-tetrahydrodipicolinate reductase: dapB.
